RNA degradation - Setaria italica (foxtail millet)
KEGG pathway sita03018
Organism: Setaria italica (foxtail millet) (Eukaryotes > Plants > Monocots > Grass family)
Projected from a reference pathway through KEGG orthologs, so not all of it need apply to this organism.
Class: Genetic Information Processing > Folding, sorting and degradation

The correct processing, quality control and turnover of cellular RNA molecules are critical to many aspects in the expression of genetic information. In eukaryotes, two major pathways of mRNA decay exist and both pathways are initiated by poly(A) shortening of the mRNA. In the 5' to 3' pathway, this is followed by decapping which then permits the 5' to 3' exonucleolytic degradation of transcripts. In the 3' to 5' pathway, the exosome, a large multisubunit complex, plays a key role. The exosome exists in archaeal cells, too. In bacteria, endoribonuclease E, a key enzyme involved in RNA decay and processing, organizes a protein complex called degradosome. RNase E or R interacts with the phosphate-dependent exoribonuclease polynucleotide phosphorylase, DEAD-box helicases, and additional factors in the RNA-degrading complex.

Interactions and regulation (reference wiring, genes placed by orthology)
101768325 [PABPC] group (101768325 [PABPC], 101772489 [PABPC], 101756777 [PABPC], 101769033 [PABPC], 101768678 [PABPC]) activates 101783817 [CNOT7_8] group (101783817 [CNOT7_8], 101755309 [CNOT7_8], 101783297 [CNOT7_8], 101786989 [CNOT7_8], 101768210 [CNOT7_8], 101778617 [CNOT7_8], 101757572 [CNOT7_8], 101772932 [CNOT7_8], 101774576 [CNOT7_8], 101770652 [CNOT7_8], 101766793 [CNOT7_8], 105913950 [CNOT7_8], 101783012 [CNOT7_8]).

Genes
101768439: exosome complex component CSL4 [K07573]
101760071: exosome complex component RRP4 homolog [K03679]
101782576: putative exosome complex component rrp40 [K03681]
101769839: exosome complex component RRP43 [K12586]
101773858: exosome complex component RRP41-like [K12587]
101781960: exosome complex component RRP42 [K12589]
101786816: exosome complex component RRP41 homolog [K11600]
101768506: exosome complex exonuclease RRP46 homolog [K12590]
101783405: exosome complex component RRP45A isoform X2 [K03678]
101753707: exosome complex component RRP45A isoform X2 [K03678]
101752997: exosome complex exonuclease RRP44 homolog A isoform X1 [K12585; EC 3.1.13.-]
101770158: protein RRP6-like 1 isoform X1 [K12591; EC 3.1.13.-]
101762561: LOW QUALITY PROTEIN: protein RRP6-like 2 [K12591; EC 3.1.13.-]
101768583: nuclear nucleic acid-binding protein C1D [K12592]
101770434: uncharacterized protein LOC101770434 [K12593]
101763137: non-canonical poly(A) RNA polymerase PAPD5 [K03514; EC 2.7.7.19]
101767036: DExH-box ATP-dependent RNA helicase DExH9 [K12598; EC 5.6.2.6]
101778212: DExH-box ATP-dependent RNA helicase DExH10 [K12598; EC 5.6.2.6]
101755575: DExH-box ATP-dependent RNA helicase DExH11 [K12599; EC 5.6.2.6]
101755130: tetratricopeptide repeat protein SKI3 isoform X1 [K12600]
101765919: WD repeat-containing protein VIP3 [K12602]
101780952: carbon catabolite repressor protein 4 homolog 1 [K12603; EC 3.1.13.4]
101754568: carbon catabolite repressor protein 4 homolog 4 [K12603; EC 3.1.13.4]
101778115: carbon catabolite repressor protein 4 homolog 1 [K12603; EC 3.1.13.4]
101754582: CCR4-NOT transcription complex subunit 1 isoform X1 [K12604]
101780813: CCR4-NOT transcription complex subunit 1 [K12604]
101759038: probable NOT transcription complex subunit VIP2 [K12605]
101786378: probable NOT transcription complex subunit VIP2 isoform X1 [K12605]
101771207: general negative regulator of transcription subunit 3 isoform X1 [K12580]
101768592: sericin 1 [K10643; EC 2.3.2.27]
101766387: uncharacterized protein LOC101766387 [K10643; EC 2.3.2.27]
101768997: putative GPI-anchored protein pfl2 [K10643; EC 2.3.2.27]
101783817: probable CCR4-associated factor 1 homolog 7 [K12581]
101755309: putative CCR4-associated factor 1 homolog 3 [K12581]
101783297: probable CCR4-associated factor 1 homolog 7 [K12581]
101786989: probable CCR4-associated factor 1 homolog 11 [K12581]
101768210: probable CCR4-associated factor 1 homolog 11 [K12581]
101778617: probable CCR4-associated factor 1 homolog 11 [K12581]
101757572: probable CCR4-associated factor 1 homolog 11 [K12581]
101772932: probable CCR4-associated factor 1 homolog 11 [K12581]
101774576: probable CCR4-associated factor 1 homolog 9 [K12581]
101770652: probable CCR4-associated factor 1 homolog 11 [K12581]
101766793: probable CCR4-associated factor 1 homolog 9 [K12581]
105913950: CCR4-NOT transcription complex subunit 7-like [K12581]
101783012: probable CCR4-associated factor 1 homolog 6 [K12581]
101752615: CCR4-NOT transcription complex subunit 9 [K12606]
101753297: CCR4-NOT transcription complex subunit 9 isoform X1 [K12606]
101776971: CCR4-NOT transcription complex subunit 9 [K12606]
101769992: CCR4-NOT transcription complex subunit 9 isoform X1 [K12606]
101786129: CCR4-NOT transcription complex subunit 9 [K12606]
101780055: CCR4-NOT transcription complex subunit 10 [K12607]
101786765: ABC transporter I family member 19 [K12608]
101769340: ABC transporter I family member 20 [K12608]
101771893: DExH-box ATP-dependent RNA helicase DExH3 [K14442; EC 5.6.2.6]
101769185: DExH-box ATP-dependent RNA helicase DExH3 [K14442; EC 5.6.2.6]
101773491: DExH-box ATP-dependent RNA helicase DExH1 isoform X2 [K14442; EC 5.6.2.6]
101759085: DExH-box ATP-dependent RNA helicase DExH6 [K14442; EC 5.6.2.6]
101762771: poly(A)-specific ribonuclease PARN [K01148; EC 3.1.13.4]
101782603: poly(A)-specific ribonuclease PARN-like [K01148; EC 3.1.13.4]
101758185: uncharacterized CRM domain-containing protein At3g25440, chloroplastic [K01148; EC 3.1.13.4]
101768325: 30S ribosomal protein 2, chloroplastic [K13126]
101772489: polyadenylate-binding protein 8 [K13126]
101756777: polyadenylate-binding protein 4-like [K13126]
101769033: polyadenylate-binding protein 2 [K13126]
101768678: LOW QUALITY PROTEIN: polyadenylate-binding protein 5-like [K13126]
101773168: mRNA-decapping enzyme-like protein [K12611; EC 3.-.-.-]
101759817: mRNA-decapping enzyme-like protein isoform X1 [K12611; EC 3.-.-.-]
101785481: mRNA-decapping enzyme-like protein isoform X1 [K12611; EC 3.-.-.-]
101774232: mRNA-decapping enzyme subunit 2 [K12613; EC 3.6.1.62]
101786376: DEAD-box ATP-dependent RNA helicase 8 [K12614; EC 5.6.2.7]
101761961: DEAD-box ATP-dependent RNA helicase 6 [K12614; EC 5.6.2.7]
101757677: DEAD-box ATP-dependent RNA helicase 12 [K12614; EC 5.6.2.7]
101768172: enhancer of mRNA-decapping protein 4 [K12616]
101759904: protein PAT1 homolog 1 [K12617]
101754088: protein PAT1 homolog 1 [K12617]
101761506: uncharacterized protein LOC101761506 [K12617]
101765642: protein PAT1 homolog 1 isoform X1 [K12617]
101753124: 5'-3' exoribonuclease 3 isoform X1 [K12619; EC 3.1.13.-]
101769274: sm-like protein LSM1B [K12620]
101772598: sm-like protein LSM2 [K12621]
101756253: sm-like protein LSM3B [K12622]
101757263: sm-like protein LSM3B [K12622]
101758941: probable U6 snRNA-associated Sm-like protein LSm4 [K12623]
101755385: sm-like protein LSM5 [K12624]
101778158: U6 snRNA-associated Sm-like protein LSm6 [K12625]
101773310: U6 snRNA-associated Sm-like protein LSm6 [K12625]
101776421: sm-like protein LSM7 [K12626]
101783736: sm-like protein LSM8 [K12627]
101781858: enolase 2 [K01689; EC 4.2.1.11]
101769604: enolase 1 [K01689; EC 4.2.1.11]
101781167: enolase 1, chloroplastic [K01689; EC 4.2.1.11]
101773509: cytosolic enolase 3 [K01689; EC 4.2.1.11]
101764375: polyribonucleotide nucleotidyltransferase 2, mitochondrial [K00962; EC 2.7.7.8]
101767113: probable polyribonucleotide nucleotidyltransferase 1, chloroplastic [K00962; EC 2.7.7.8]
101754414: uncharacterized protein LOC101754414 [K03654; EC 5.6.2.4]
101781108: ATP-dependent 6-phosphofructokinase 6 [K00850; EC 2.7.1.11]
101780059: ATP-dependent 6-phosphofructokinase 5, chloroplastic [K00850; EC 2.7.1.11]
101756917: ATP-dependent 6-phosphofructokinase 6 isoform X1 [K00850; EC 2.7.1.11]
101762411: ATP-dependent 6-phosphofructokinase 6 [K00850; EC 2.7.1.11]
101780397: ATP-dependent 6-phosphofructokinase 7 [K00850; EC 2.7.1.11]
101756322: ATP-dependent 6-phosphofructokinase 6 [K00850; EC 2.7.1.11]
101768461: ATP-dependent 6-phosphofructokinase 2 [K00850; EC 2.7.1.11]
101778700: ATP-dependent 6-phosphofructokinase 5, chloroplastic [K00850; EC 2.7.1.11]
101769871: ATP-dependent 6-phosphofructokinase 5, chloroplastic [K00850; EC 2.7.1.11]
101758589: heat shock 70 kDa protein, mitochondrial [K04043]
101758908: heat shock 70 kDa protein, mitochondrial [K04043]
101772769: heat shock 70 kDa protein, mitochondrial [K04043]
101761781: ruBisCO large subunit-binding protein subunit beta, chloroplastic [K04077; EC 5.6.1.7]
101756075: ruBisCO large subunit-binding protein subunit beta, chloroplastic isoform X1 [K04077; EC 5.6.1.7]
101764975: chaperonin CPN60-like 2, mitochondrial [K04077; EC 5.6.1.7]
101774600: chaperonin CPN60-1, mitochondrial isoform X2 [K04077; EC 5.6.1.7]
101759535: ruBisCO large subunit-binding protein subunit beta, chloroplastic [K04077; EC 5.6.1.7]
101759993: chaperonin CPN60-2, mitochondrial [K04077; EC 5.6.1.7]
